diacylglycerol and triacylglycerol biosynthesis

Organism: Humulus lupulus
Source: HopCyc enzyme list, placed on PMN pathways by enzyme name (computationally predicted pathway/genome database)

Identifier: TRIGLSYN-PWY
Synonyms: triglyceride biosynthesis; Kennedy pathway; TAG biosynthesis
Pathway class: Fatty Acid and Lipid Biosynthesis
Linked pathways: a triacyl-sn-glycerol -> triacylglycerol degradation
Evidence in the reference record: experimental
References: PMID 22910056, 16135509, 2542283, 19150427

Summary (from the reference record of this pathway):
Triacylglycerol (TAG) is the major lipid reserve in plants and animals. The assembly of TAG occurs in the endoplasmic reticulum (ER). Four consecutive reactions are catalyzed by ER membrane bound enzymes. The two intermediates, phosphatidate and 1,2-diacylglycerol, are also substrates for the synthesis of membrane lipids glycosylglycerides and phosphoglycerides. Thus, the last step in the pathway, catalyzed by diacylglycerol acyltransferase, is the only dedicated step in triacylglycerol synthesis. The traditional Kennedy pathway does not include the reaction (EC 2.3.1.158, phospholipid:diacylglycerol acyltransferase, PDAT) where phospholipid is utilized as the acyl donor in TAG formation. The role of the PDAT route in TAG biosynthesis was clearly shown in yeast[PMID 10829075]. PDAT activity in plants was demonstrated in a few oil seed plants including caster bean[PMID 10829075]. The caster bean seeds have a high content of ricinoleat in the seed oil. Ricinoleat and other unusual fatty acids are modified from acyl groups linked to phospholipids, and transferred to TAG afterwards. PDAT was proposed playing an important role in the last step. However, the contribution of PDAT to TAG biosynthesis in other plants is not clear. Overexpressing or knockout of the Arabidopsis PDAT had no effect on TAG biosynthesis[PMID 15247387, 15907694]. The constitution of different species of saturated and unsaturated fatty acids at the sn-1, sn-2, and sn-3 positions of the glycerol backbone varies among different plants, and is determined by substrate specificities of the three acyltransferases involved in this pathway. The composition of distinct fatty acids in TAG determines the quality and property of lipids of different plants, and also contributes to cold temperature sensitivity of different plants.

Reaction steps:
1. an acyl-CoA + sn-glycerol 3-phosphate => a 2-lysophosphatidate + coenzyme A (EC 2.3.1.15; RXN-1381)
   enzyme: acyl-CoA:sn-glycerol-3-phosphate 1-O-acyltransferase, encoded by 001850F.G7, 005352F.G2, 001234F.G35, 007864F.G2, 000731F.G56, 004091F.G2, 001273F.G6, 001234F.G40, 000993F.G21, 009362F.G2, 004533F.G11, 000008F.G25
2. an acyl-CoA + a 2-lysophosphatidate => a phosphatidate + coenzyme A (EC 2.3.1.51; RXN-1623)
   enzyme: acyl-CoA:1-acyl-sn-glycerol-3-phosphate 2-O-acyltransferase, encoded by 000963F.G33, 002127F.G10, 004407F.G10, 000932F.G1, 004669F.G7, 000466F.G38, 002005F.G32, 001239F.G20, 003840F.G5, 000511F.G41, 000847F.G25, 002370F.G38, 001436F.G17, 002182F.G14, 001264F.G13, 003268F.G14, 000146F.G66, 002577F.G17, 000511F.G39, 000463F.G11, 006943F.G5, 001607F.G3, 000097F.G95, 002139F.G1, 003828F.G11, 002370F.G37, 006991F.G3, 000041F.G51, 000438F.G30
3. H2O + a phosphatidate => phosphate + a 1,2-diacyl-sn-glycerol (EC 3.1.3.4; PHOSPHATIDATE-PHOSPHATASE-RXN)
   enzyme: phosphatidate phosphatase, encoded by 004107F.G10, 008119F.G3, 000069F.G68, 002194F.G25, 001277F.G34, 003849F.G3, 001557F.G25, 000578F.G31, 001934F.G15, 002274F.G24, 002992F.G10, 000069F.G67, 001087F.G7, 002194F.G24, 005422F.G3, 002992F.G11, 000254F.G1, 011750F.G4
   follows step 4
4. CTP + a 1,2-diacyl-sn-glycerol => CDP + a phosphatidate + H+ (EC 2.7.1.174; RXN-12959)
   no enzyme is linked to this step in the database
5. 2 1,2-diacyl-sn-glycerol <=> a triacyl-sn-glycerol + a 2-acylglycerol (EC 2.3.1; RXN-12383)
   no enzyme is linked to this step in the database
   follows step 3
6. a phosphatidylcholine + a 1,2-diacyl-sn-glycerol => a triacyl-sn-glycerol + a 2-lysophosphatidylcholine (EC 2.3.1.158; RXN-1641)
   enzyme: Phospholipid:diacylglycerol acyltransferase, encoded by 006330F.G5, 010194F.G4, 008713F.G3, 001329F.G9, 002551F.G3, 008440F.G1, 001329F.G6, 008035F.G3, 001542F.G35
   follows step 3
7. a 1,2-diacyl-sn-glycerol + an acyl-CoA => a triacyl-sn-glycerol + coenzyme A (EC 2.3.1.20; DIACYLGLYCEROL-O-ACYLTRANSFERASE-RXN)
   enzyme: acyl-CoA:diacylglycerol acyltransferase, encoded by 001354F.G52, 001940F.G35, 002655F.G51, 000169F.G60, 005249F.G11, 002098F.G13, 000875F.G3, 002729F.G4, 005249F.G9, 005249F.G12, 006164F.G4, 002679F.G14, 000163F.G7, 005249F.G10, 002427F.G11, 003528F.G12, 000524F.G23, 000169F.G61
   follows step 3

Genes (86): 001850F.G7, 005352F.G2, 001234F.G35, 007864F.G2, 000731F.G56, 004091F.G2, 001273F.G6, 001234F.G40, 000993F.G21, 009362F.G2, 004533F.G11, 000008F.G25, 000963F.G33, 002127F.G10, 004407F.G10, 000932F.G1, 004669F.G7, 000466F.G38, 002005F.G32, 001239F.G20, 003840F.G5, 000511F.G41, 000847F.G25, 002370F.G38, 001436F.G17, 002182F.G14, 001264F.G13, 003268F.G14, 000146F.G66, 002577F.G17, 000511F.G39, 000463F.G11, 006943F.G5, 001607F.G3, 000097F.G95, 002139F.G1, 003828F.G11, 002370F.G37, 006991F.G3, 000041F.G51, 000438F.G30, 004107F.G10, 008119F.G3, 000069F.G68, 002194F.G25, 001277F.G34, 003849F.G3, 001557F.G25, 000578F.G31, 001934F.G15, 002274F.G24, 002992F.G10, 000069F.G67, 001087F.G7, 002194F.G24, 005422F.G3, 002992F.G11, 000254F.G1, 011750F.G4, 006330F.G5, 010194F.G4, 008713F.G3, 001329F.G9, 002551F.G3, 008440F.G1, 001329F.G6, 008035F.G3, 001542F.G35, 001354F.G52, 001940F.G35, 002655F.G51, 000169F.G60, 005249F.G11, 002098F.G13, 000875F.G3, 002729F.G4, 005249F.G9, 005249F.G12, 006164F.G4, 002679F.G14, 000163F.G7, 005249F.G10, 002427F.G11, 003528F.G12, 000524F.G23, 000169F.G61
